Salicylic acid signaling

Organism: Arabidopsis halleri
Source: Plant Reactome R-AHA-6788019

Inferred computationally, by protein orthology, from the curated rice pathway; names of forms and residue numbers follow that pathway's proteins.

Part of: Hormone signaling, transport, and metabolism

Steps (the source gives no order; links and order are inferred where one step's product is used by another):

(1) NPR1/NH1 activated by SA and Cu2+
Cu2+ + ST + g32104 -> activated NPR1/NH1
Takes place in: cytosol
Where:
  ST = salicylate
  activated NPR1/NH1 = complex of Cu2+, ST, g32104
Next: step 2

(2) Nuclear uptake of activated NPR1/NH1
activated NPR1/NH1 [cytosol] -> activated NPR1/NH1 [nucleoplasm]
Next: step 3

(3) TGA2/4 like binds activated NPR1/NH1
activated NPR1/NH1 + TGA2/4 like -> TGA/activated NPR1
Takes place in: nucleoplasm
Where:
  TGA2/4 like = any of Homologues of OS03G0318600, g18268
  Homologues of OS03G0318600 = any of g05806, g15633, g15634
  TGA/activated NPR1 = complex of activated NPR1/NH1, TGA2/4 like
Next: step 4

(4) SSN2 binds TGA/activated NPR1
g00551 + TGA/activated NPR1 -> TGA/NPR1/SSN2 complex
Takes place in: nucleoplasm
Where:
  TGA/NPR1/SSN2 complex = complex of TGA/activated NPR1, g00551

(5) Formation of EDS1/PAD4 complex
g28366 + Homologues of PAD4/EDS1 (Os09g0392100) -> EDS1/PAD4 complex
Takes place in: cytosol
Activated by: ST
Where:
  Homologues of PAD4/EDS1 (Os09g0392100) = any of g12887, g12888
  EDS1/PAD4 complex = complex of g28366, Homologues of PAD4/EDS1 (Os09g0392100)
Next: step 6

(6) Nuclear uptake of EDs1/PAD4 complex
EDS1/PAD4 complex [cytosol] -> EDS1/PAD4 complex [nucleoplasm]
Next: step 7

(7) Transcription of ICS1(Os09g0361500)
Outputs: Homologues of ICS1(Os09g0361500)
Takes place in: nucleoplasm
Activated by: activated CaM/CBP60g/SARD1 complex | EDS1/PAD4 complex | CPK5/Ca2+/WRKY complex
Negative regulators: activated CaM/CBP60a complex
Where:
  Homologues of ICS1(Os09g0361500) = any of g01009, g13955
  activated CaM/CBP60g/SARD1 complex = complex of Homologues of Os02g0177800, g04130, CaM/Ca2+
  Homologues of Os02g0177800 = any of g10240, g16847, g22659
  CaM/Ca2+ = complex of Ca2+, Ghost homologue of CaM
  activated CaM/CBP60a complex = complex of g12248, CaM/Ca2+
  CPK5/Ca2+/WRKY complex = complex of CPK5/Ca2+ complex, Homologues of Os06g0649000
  CPK5/Ca2+ complex = complex of Homologues of OS02G0685900, Ca2+
  Homologues of OS02G0685900 = any of g02700, g00383, g22209
  Homologues of Os06g0649000 = any of g22356, g00803, g01555

(8) Transcription of WRKY 13
Outputs: g16516
Takes place in: nucleoplasm
Next: step 9

(9) Transcription of WRKY42
Outputs: Homologues of WRKY42
Takes place in: nucleoplasm
Negative regulators: g16516
Where:
  Homologues of WRKY42 = any of g00832, g08865

(10) Cu2+ Salicylic acid activate NPR3/NPR4
Homologues of OsNH3/OsNH2/NPR3/NPR4 Like (OS01G0767900) + Cu2+ + ST -> activated NPR3/NPR4
Takes place in: cytosol
Where:
  Homologues of OsNH3/OsNH2/NPR3/NPR4 Like (OS01G0767900) = any of g29371, g15470
  activated NPR3/NPR4 = complex of Cu2+, ST, Homologues of OsNH3/OsNH2/NPR3/NPR4 Like (OS01G0767900)
Next: step 11

(11) Proteasomal degradation of OsNH1/NPR1 like
Inputs: g32104
Takes place in: cytosol
Activated by: activated NPR3/NPR4

(12) SA binds and activates OsMPK6
ST + g20670 -> activated MPK6
Takes place in: cytosol
Where:
  activated MPK6 = complex of ST, g20670

(13) Homologous recombination DNA repair (BRCA2A like)
g27928 + DNA breakage -> Homologous recombination/ DNA repair
Takes place in: nucleoplasm

(14) Homologous recombiantion DNA repair (RAD51)
g12035 + DNA breakage -> Homologous recombination/ DNA repair
Takes place in: nucleoplasm
Activated by: salicylate

Members (30): g00383, g00551, g00803, g00832, g01009, g01555, g02700, g04130, g05806, g08865, g10240, g12035, g12248, g12887, g12888, g13955, g15470, g15633, g15634, g16516, g16847, g18268, g20670, g22209, g22356, g22659, g27928, g28366, g29371, g32104